EMBL GEMs Shewanella algae MARS 14: Alternate Carbon Metabolism
Organism: Shewanella algae MARS 14
77 reactions and 65 genes.
The model file names no subsystems; reactions are grouped by the subsystem or pathway that their identifiers have in BiGG, VMH, KEGG or MetaCyc, so a group may be only a fragment of its pathway.

1. 3-(3-hydroxy-phenyl)propionate hydroxylase, EC 1.14.13.127
   3-(3-hydroxy-phenyl)propionate + H+ + NADH + O2 => 3-(2,3-Dihydroxyphenyl)propanoate + H2O + NAD+  (cytosol)

2. 2,3-dihydroxypheylpropionate 1,2-dioxygenase, EC 1.13.11.16
   3-(2,3-Dihydroxyphenyl)propanoate + O2 => H+ + 2-Hydroxy-6-oxonona-2,4-diene-1,9-dioate  (cytosol)

3. 2-hydroxy-6-ketonona-2,4-dienedioic acid hydrolase, EC 3.7.1.14
   H2O + 2-Hydroxy-6-oxonona-2,4-diene-1,9-dioate => H+ + 2-Oxopent-4-enoate + Succinate  (cytosol)
   Genes: WP_044734494.1 or WP_044734585.1

4. 2-oxopent-4-enoate hydratase, EC 4.2.1.80
   H2O + 2-Oxopent-4-enoate => 4-Hydroxy-2-oxopentanoate  (cytosol)

5. Methylisocitrate lyase, EC 4.1.3.30
   Methylisocitrate <=> Pyruvate + Succinate  (cytosol)
   Genes: WP_025889867.1

6. Arabinose-5-phosphate isomerase, EC 5.3.1.13
   D-Ribulose 5-phosphate <=> D-Arabinose 5-phosphate  (cytosol)
   Genes: WP_028779517.1

7. N-acetylmuramate 6-phosphate hydrolase, EC 4.2.1.126
   N-acetylmuramate 6-phosphate + H2O => N-Acetyl-D-glucosamine 6-phosphate + D-Lactate  (cytosol)

8. N-acetylglucosamine-6-phosphate deacetylase, EC 3.5.1.25
   N-Acetyl-D-glucosamine 6-phosphate + H2O => Acetate + D-Glucosamine 6-phosphate  (cytosol)
   Genes: WP_044733971.1 or WP_044735605.1

9. Glucosamine-6-phosphate deaminase, EC 3.5.99.6
   D-Glucosamine 6-phosphate + H2O => D-Fructose 6-phosphate + Ammonium  (cytosol)
   Genes: WP_082050171.1

10. N-Acetylneuraminate lyase, EC 4.1.3.3
   N-Acetylneuraminate => N-Acetyl-D-mannosamine + Pyruvate  (cytosol)

11. Alcohol dehydrogenase (glycerol), EC 1.1.1.72
   D-Glyceraldehyde + H+ + NADH <=> Glycerol + NAD+  (cytosol)
   Genes: E1N14_RS12430 or (E1N14_RS20895 and WP_044735374.1)

12. Glycerol dehydrogenase, EC 1.1.1.6
   Glycerol + NAD+ => Dihydroxyacetone + H+ + NADH  (cytosol)
   Genes: WP_044734030.1

13. Glycerol kinase, EC 2.7.1.30
   ATP + Glycerol => ADP + Glycerol 3-phosphate + H+  (cytosol)
   Genes: WP_044733540.1

14. Glycerol-3-phosphate dehydrogenase (NADP), EC 1.1.1.94
   Glycerol 3-phosphate + NADP+ <=> Dihydroxyacetone phosphate + H+ + NADPH  (cytosol)
   Genes: WP_025888167.1

15. Alkaline phosphatase, EC 3.1.3.2
   Dihydroxyacetone phosphate + H2O => Dihydroxyacetone + Phosphate  (cytosol)
   Genes: WP_044734346.1 or WP_044734347.1 or WP_044735955.1

16. Aldehyde dehydrogenase (propanal, NADP)
   H2O + NADP+ + Propanal => 2 H+ + NADPH + Propionate (n-C3:0)  (cytosol)
   Genes: WP_044735443.1

17. Acetate-CoA ligase (ADP-forming), EC 6.2.1.13
   ATP + CoA + Propionate (n-C3:0) => ADP + Phosphate + Propanoyl-CoA  (cytosol)
   Genes: WP_044734647.1

18. 2-methylcitrate synthase, EC 2.3.3.5
   H2O + Oxaloacetate + Propanoyl-CoA => 2-Methylcitrate + CoA + H+  (cytosol)
   Genes: WP_025889866.1

19. 2-methylcitrate dehydratase, EC 4.2.1.79
   2-Methylcitrate => Cis-2-Methylaconitate + H2O  (cytosol)

20. 2-methylisocitrate dehydratase, EC 4.2.1.99
   Cis-2-Methylaconitate + H2O <=> Methylisocitrate  (cytosol)
   Genes: WP_044733512.1 or WP_044733572.1 or WP_044735130.1

21. Phosphate acetyltransferase, EC 2.3.1.8
   Phosphate + Propanoyl-CoA => CoA + Propanoyl phosphate  (cytosol)
   Genes: pta

22. Propionate kinase, EC 2.7.2.15
   ADP + Propanoyl phosphate <=> ATP + Propionate (n-C3:0)  (cytosol)

23. Allantoate amidohydrolase, EC 3.5.3.9
   Allantoate + 2 H+ + 2 H2O => CO2 + 2 Ammonium + (-)-Ureidoglycolate  (cytosol)

24. L-fucose isomerase, EC 5.3.1.3
   D Arabinose <=> D-Ribulose  (cytosol)
   Genes: WP_044735882.1

25. 3,5-cyclic-nucleotide phosphodiesterase
   H2O + Cyclic diguanosine monophosphate => H+ + 5-Phosphoguanylyl(3->5)guanosine  (cytosol)
   Genes: E1N14_RS12980 or E1N14_RS05705 or WP_044734480.1 or WP_044734810.1 or E1N14_RS17545 or WP_044735419.1 or WP_044735512.1 or WP_044735622.1 or WP_052657917.1

26. Cytidine hydrolase, EC 3.2.2.8
   Cytidine + H2O => Cytosine + D-Ribose  (cytosol)
   Genes: WP_044734188.1 or WP_044735076.1

27. Ribokinase, EC 2.7.1.15
   ATP + D-Ribose => ADP + H+ + Alpha-D-Ribose 5-phosphate  (cytosol)
   Genes: WP_044735077.1

28. Phosphopentomutase, EC 5.4.2, 5.4.2.2, 5.4.2.7
   Alpha-D-Ribose 1-phosphate <=> Alpha-D-Ribose 5-phosphate  (cytosol)
   Genes: WP_044733933.1 or WP_044734203.1

29. Diacetylchitobiose-6-phosphate hydrolase
   Diacetylchitobiose-6-phosphate + H2O => N-Acetyl-D-glucosamine + N-Acetyl-D-glucosamine 6-phosphate  (cytosol)

30. D(-)-tartrate dehydratase, EC 4.2.1.81
   D-tartrate => H2O + Oxaloacetate  (cytosol)

31. Fatty acid oxidation (Butanoyl-CoA )
   Butanoyl-CoA + FAD + H2O + NAD+ => Acetoacetyl-CoA + FADH2 + H+ + NADH  (cytosol)
   Genes: WP_044734422.1 and WP_044735609.1

32. Fructose-1-phosphate kinase, EC 2.7.1.56
   ATP + D-Fructose 1-phosphate => ADP + D-Fructose 1,6-bisphosphate + H+  (cytosol)

33. Glycerol-2-phosphate phosphatase, EC 3.1.3.19
   Glycerol 2-phosphate + H2O => Glycerol + Phosphate  (cytosol)
   Genes: WP_028781032.1

34. Galactokinase, EC 2.7.1.6
   ATP + D-Galactose <=> ADP + Alpha-D-Galactose 1-phosphate + H+  (cytosol)
   Genes: WP_044735247.1

35. UDPglucose--hexose-1-phosphate uridylyltransferase, EC 2.7.7.12
   Alpha-D-Galactose 1-phosphate + UDPglucose <=> D-Glucose 1-phosphate + UDPgalactose  (cytosol)

36. Maltodextrin phosphorylase (maltohexaose), EC 2.4.1.1
   Maltohexaose + Phosphate <=> D-Glucose 1-phosphate + Maltopentaose  (cytosol)

37. Maltodextrin phosphorylase (maltoheptaose), EC 2.4.1.1
   Maltoheptaose + Phosphate <=> D-Glucose 1-phosphate + Maltohexaose  (cytosol)

38. Phosphoglucomutase, EC 5.4.2.5
   D-Glucose 1-phosphate <=> D-Glucose 6-phosphate  (cytosol)
   Genes: WP_044734492.1

39. Amylomaltase (maltohexaose), EC 2.4.1.25
   Maltose + Maltohexaose => D-Glucose + Maltoheptaose  (cytosol)
   Genes: WP_044733958.1

40. Amylomaltase (maltopentaose), EC 2.4.1.25
   Maltose + Maltopentaose => D-Glucose + Maltohexaose  (cytosol)
   Genes: WP_044733958.1

41. Maltooligosyltrehalose synthase (maltopentaose)
   Maltopentaose => Maltotriosyltrehalose  (cytosol)

42. Maltooligosyltrehalose trehalohydrolase (maltotriosyltrehalose)
   H2O + Maltotriosyltrehalose => Maltotriose + Trehalose  (cytosol)

43. Amylomaltase (maltotriose), EC 2.4.1.25
   Maltose + Maltotriose => D-Glucose + Maltotetraose  (cytosol)
   Genes: WP_044733958.1

44. Amylomaltase (maltotetraose), EC 2.4.1.25
   Maltose + Maltotetraose => D-Glucose + Maltopentaose  (cytosol)
   Genes: WP_044733958.1

45. Alpha,alpha-trehalase, EC 3.2.1.28
   H2O + Trehalose => 2 D-Glucose  (cytosol)
   Genes: WP_044733403.1

46. UDPglucose 4-epimerase, EC 5.1.3.2
   UDPglucose <=> UDPgalactose  (cytosol)
   Genes: galE or WP_044734046.1

47. Aldose-1-epimerase, EC 5.1.3.3
   Beta D-Galactose => D-Galactose  (periplasm)
   Genes: E1N14_RS18740 or WP_052657921.1

48. Hydroxypyruvate reductase (NADH), EC 1.1.1.81
   H+ + Hydroxypyruvate + NADH => (R)-Glycerate + NAD+  (cytosol)
   Genes: WP_044733652.1 or WP_044735038.1

49. Tartronate semialdehyde reductase, EC 1.1.1.60
   2-Hydroxy-3-oxopropanoate + H+ + NADH <=> (R)-Glycerate + NAD+  (cytosol)
   Genes: WP_044734365.1

50. Hydroxypyruvate reductase (NADPH), EC 1.1.1.81
   H+ + Hydroxypyruvate + NADPH => (R)-Glycerate + NADP+  (cytosol)
   Genes: WP_044733652.1

51. Lactaldehyde dehydrogenase, EC 1.2.1.22
   H2O + L-Lactaldehyde + NAD+ => 2 H+ + L-Lactate + NADH  (cytosol)
   Genes: WP_044734500.1 or WP_044735443.1

52. Lacaldehyde reductase (S-propane-1,2-diol forming), EC 1.1.1.77
   H+ + L-Lactaldehyde + NADH <=> (S)-Propane-1,2-diol + NAD+  (cytosol)
   Genes: WP_044735374.1

53. 2-O-alpha-mannosyl-6-phosphate-D-glycerate hydrolase, EC 3.2.1.170
   H2O + 2(alpha-D-Mannosyl-6-phosphate)-D-glycerate => (R)-Glycerate + D-Mannose 6-phosphate  (cytosol)

54. Mannose 6-phosphate phosphatase
   H2O + D-Mannose 6-phosphate => D-Mannose + Phosphate  (cytosol)
   Genes: WP_044734663.1

55. Hexokinase (D-mannose:ATP), EC 2.7.1.7
   ATP + D-Mannose => ADP + H+ + D-Mannose 6-phosphate  (cytosol)

56. Phosphomannomutase, EC 5.4.2.8
   D-Mannose 1-phosphate <=> D-Mannose 6-phosphate  (cytosol)
   Genes: WP_044734203.1

57. 2-Oxobutanoate formate lyase, EC 2.3.1.54
   2-Oxobutanoate + CoA => Formate + Propanoyl-CoA  (cytosol)
   Genes: pflB or (pflB and WP_044734325.1)

58. Phosphoglycolate phosphatase, EC 3.1.3.18
   2-Phosphoglycolate + H2O => Glycolate + Phosphate  (cytosol)
   Genes: WP_025886795.1 or WP_044734363.1 or WP_099049487.1

59. Phosphopentomutase 2 (deoxyribose), EC 5.4.2.7
   2-Deoxy-D-ribose 1-phosphate <=> 2-Deoxy-D-ribose 5-phosphate  (cytosol)
   Genes: WP_044733933.1

60. Deoxyribose-phosphate aldolase, EC 4.1.2.4
   2-Deoxy-D-ribose 5-phosphate => Acetaldehyde + Glyceraldehyde 3-phosphate  (cytosol)
   Genes: WP_025887927.1

61. Aldehyde dehydrogenase (acetaldehyde, NAD), EC 1.2.1.5
   Acetaldehyde + H2O + NAD+ => Acetate + 2 H+ + NADH  (cytosol)
   Genes: WP_044735443.1

62. Aldehyde dehydrogenase (acetaldehyde, NADP), EC 1.2.1.5
   Acetaldehyde + H2O + NADP+ => Acetate + 2 H+ + NADPH  (cytosol)
   Genes: WP_044735443.1

63. Sucrose hydrolyzing enzyme, EC 3.2.1.48
   H2O + Sucrose => D-Fructose + D-Glucose  (cytosol)

64. Hexokinase (D-fructose:ATP), EC 2.7.1.4
   ATP + D-Fructose => ADP + D-Fructose 6-phosphate + H+  (cytosol)
   Genes: WP_044734818.1

65. Taurine dioxygenase, EC 1.14.11.17
   2-Oxoglutarate + O2 + Taurine => Aminoacetaldehyde + CO2 + H+ + Sulfite + Succinate  (cytosol)

66. Alpha,alpha-trehalase (periplasm), EC 3.2.1.28
   H2O + Trehalose => 2 D-Glucose  (periplasm)

67. UDP-N-acetyl-D-galactosamine pyrophosphohydrolase (periplasm), EC 3.6.1.45
   H2O + UDP-N-acetyl-D-galactosamine => N-Acetyl-D-galactosamine 1-phosphate + 2 H+ + UMP  (periplasm)
   Genes: ushA

68. UDP-N-acetyl-D-glucosamine pyrophosphohydrolase (periplasm), EC 3.6.1.45
   H2O + UDP-N-acetyl-D-glucosamine => N-Acetyl-D-glucosamine 1-phosphate + 2 H+ + UMP  (periplasm)
   Genes: ushA

69. UDPgalactose pyrophosphohydrolase, EC 3.6.1.45
   H2O + UDPgalactose => Alpha-D-Galactose 1-phosphate + 2 H+ + UMP  (periplasm)
   Genes: ushA

70. UDPglucose pyrophosphohydrolase, EC 3.6.1.9
   H2O + UDPglucose => D-Glucose 1-phosphate + 2 H+ + UMP  (periplasm)
   Genes: ushA

71. UDP-D-glucuronate pyrophosphohydrolase (periplasm)
   H2O + UDP-D-glucuronate => D-Glucuronate 1-phosphate + 2 H+ + UMP  (periplasm)
   Genes: ushA

72. Glucuronate 1-phosphate phosphatase (periplasm)
   D-Glucuronate 1-phosphate + H2O => D-Glucuronate + Phosphate  (periplasm)

73. Uridine hydrolase, EC 3.2.2.3
   H2O + Uridine => D-Ribose + Uracil  (cytosol)
   Genes: WP_044734188.1 or WP_044735076.1

74. Gamma-glutamyl-gamma aminobutyric acid dehydrogenase, EC 1.2.1.-
   Gamma-glutamyl-gamma-butyraldehyde + H2O + NADP+ <=> Gamma-glutamyl-gamma aminobutyric acid + 2 H+ + NADPH  (cytosol)

75. Gamma-glutamyl-gamma-aminobutyric acid hydrolase, EC 3.5.1.94
   Gamma-glutamyl-gamma aminobutyric acid + H2O => 4-Aminobutanoate + L-Glutamate  (cytosol)
   Genes: E1N14_RS05410

76. Gamma glutamyl putrescine synthase, EC 6.3.1.11
   ATP + L-Glutamate + Putrescine => ADP + Gamma-glutamyl-putrescine + H+ + Phosphate  (cytosol)
   Genes: E1N14_RS05415

77. Gamma glutamyl putrescine oxidase
   Gamma-glutamyl-putrescine + H2O + O2 => Gamma-glutamyl-gamma-butyraldehyde + Hydrogen peroxide + Ammonium  (cytosol)
   Genes: WP_044733905.1

Genes: WP_028779517.1, WP_044734647.1, WP_044733971.1, WP_044735605.1, E1N14_RS12430, E1N14_RS20895, WP_044735374.1, WP_044735443.1, WP_044734346.1, WP_044734347.1, WP_044735955.1, WP_044733958.1, WP_044735882.1, E1N14_RS12980, E1N14_RS05705, WP_044734480.1, WP_044734810.1, E1N14_RS17545, WP_044735419.1, WP_044735512.1, WP_044735622.1, WP_052657917.1, WP_044734188.1, WP_044735076.1, WP_025887927.1, WP_044734422.1, WP_044735609.1, WP_028781032.1, WP_025888167.1, WP_082050171.1, WP_044735247.1, E1N14_RS18740, WP_052657921.1, E1N14_RS05410, WP_044733905.1, E1N14_RS05415, WP_044734030.1, WP_044733540.1, WP_044734818.1, WP_044734494.1, WP_044734585.1, WP_044733652.1, WP_044735038.1, WP_044734500.1, WP_025889867.1, WP_025889866.1, WP_044733512.1, WP_044733572.1, WP_044735130.1, WP_044734663.1, pflB, WP_044734325.1, WP_025886795.1, WP_044734363.1, WP_099049487.1, WP_044734492.1, WP_044734203.1, WP_044733933.1, pta, WP_044735077.1, WP_044733403.1, WP_044734365.1, ushA, galE, WP_044734046.1